L-alanine degradation via transaminase pathway in Synchytrium microbalum

Class: Amino-acid degradation. Proteins placed by automatic annotation (unreviewed entries).

Other members. Genes: SmJEL517_g05098 (A0A507C266)
